# RNA processing > RNA homeostasis > Exosome complex > EXO9 core complex > component MTR3/RRP41L

Organism: Glycine max
Source: MapMan bin assignment (MapMan store resource 533)

Genes assigned to this bin (2):
- LOC100816271 (exosome complex component RRP41-like)
- LOC100819105 (exosome complex component RRP41-like)

Identifier: 16.4.2.1.9
Parent bin: RNA processing > RNA homeostasis > Exosome complex > EXO9 core complex
